# External stimuli response > symbiont > symbiosis signalling pathway > NSP1-NSP2 nodulation initiation complex > component NSP1

Organism: Triticum dicoccoides
Source: MapMan bin assignment (PLAZA 5.0)

Genes assigned to this bin (1):
- TRIDC2BG070230

Identifier: 26.10.1.6.1
Parent bin: External stimuli response > symbiont > symbiosis signalling pathway > NSP1-NSP2 nodulation initiation complex
